CTP biosynthesis via salvage pathway in Massiliimicrobium timonense

Class: Pyrimidine metabolism. Proteins placed by automatic annotation (unreviewed entries).

Sub-pathway: CTP from cytidine
Step 1 of 3: uridine/cytidine kinase (EC 2.7.1.48). Genes: udk (B5E75_05120, A0A1Y4SYL7)
  cytidine + ATP = CMP + ADP + H(+) [RHEA:24674]
  uridine + ATP = UMP + ADP + H(+) [RHEA:16825]
